Pyrimidine synthesis in Lachnospiraceae nov ERR1022389
Subsystem of AGORA2 Lachnospiraceae nov ERR1022389, a genome-scale metabolic model of Lachnospiraceae nov ERR1022389, version 2.01. It holds 12 reactions and 29 genes.
Reactions are grouped by the subsystem they have in other AGORA2 strains.

1. Carbamoyl-Phosphate Synthase (Glutamine-Hydrolysing), EC 6.3.5.5
   2 ATP + L-glutamine + H2O + Bicarbonate -> 2 ADP + Carbamoyl phosphate + L-glutamate + 2 H+ + phosphate  (cytoplasm)
   Genes: ERR1022389.contigs.RAST.CDS.1803 and ERR1022389.contigs.RAST.CDS.1802
   Rhea 18636; KEGG R00575; MetaNetX MNXR96485

2. aspartate carbamoyltransferase, EC 2.1.3.2
   L-aspartate + Carbamoyl phosphate -> N-Carbamoyl-L-aspartate + H+ + phosphate  (cytoplasm)
   Genes: ERR1022389.contigs.RAST.CDS.2127 or ERR1022389.contigs.RAST.CDS.938 or ERR1022389.contigs.RAST.CDS.2487 or ERR1022389.contigs.RAST.CDS.2488 or ERR1022389.contigs.RAST.CDS.2126
   Rhea 20016; KEGG R01397; MetaNetX MNXR96080

3. Dihydroorotase, EC 3.5.2.3
   (S)-dihydroorotate + H2O <-> N-Carbamoyl-L-aspartate + H+  (cytoplasm)
   Genes: ERR1022389.contigs.RAST.CDS.1130 or ERR1022389.contigs.RAST.CDS.2123
   Rhea 24299; KEGG R01993; MetaNetX MNXR97428

4. CTP Synthase (Glutamine), EC 6.3.4.2
   ATP + L-glutamine + H2O + UTP -> ADP + CTP + L-glutamate + 2 H+ + phosphate  (cytoplasm)
   Genes: ERR1022389.contigs.RAST.CDS.71 or ERR1022389.contigs.RAST.CDS.3246
   Rhea 26429; KEGG R00573; MetaNetX MNXR96945

5. dihydoorotic acid dehydrogenase (quinone8), EC 1.3.5.2
   (S)-dihydroorotate + Ubiquinone-8 -> Orotate + Ubiquinol-8  (cytoplasm)
   Genes: ERR1022389.contigs.RAST.CDS.2122 and ERR1022389.contigs.RAST.CDS.2121
   MetaNetX MNXR68704

6. Orotidine-5-phosphate pyrophosphate phosphoribosyltransferase, EC 2.4.2.10
   Orotate + 5-Phospho-alpha-D-ribose 1-diphosphate -> Orotidine 5-phosphate + Diphosphate  (cytoplasm)
   Genes: ERR1022389.contigs.RAST.CDS.2173 or ERR1022389.contigs.RAST.CDS.4267
   MetaNetX MNXR69599

7. Orotidine-5-Phosphate Decarboxylase, EC 4.1.1.23
   H+ + Orotidine 5-phosphate -> CO2 + UMP  (cytoplasm)
   Genes: ERR1022389.contigs.RAST.CDS.2307 or ERR1022389.contigs.RAST.CDS.425
   Rhea 11599; KEGG R00965; MetaNetX MNXR102190

8. dihydroorotic acid (menaquinone-8), EC 1.3.5.2
   (S)-dihydroorotate + Menaquinone 8 -> Menaquinol 8 + Orotate  (cytoplasm)
   Genes: ERR1022389.contigs.RAST.CDS.2122 and ERR1022389.contigs.RAST.CDS.2121
   MetaNetX MNXR26702

9. Uridine Kinase (ATP:Uridine), EC 2.7.1.213, 2.7.1.48
   ATP + Uridine -> ADP + H+ + UMP  (cytoplasm)
   Genes: ERR1022389.contigs.RAST.CDS.4856 or ERR1022389.contigs.RAST.CDS.3403
   KEGG R00964; MetaNetX MNXR105162

10. uridine kinase (GTP:Uridine), EC 2.7.1.48
   GTP + Uridine -> GDP + H+ + UMP  (cytoplasm)
   Genes: ERR1022389.contigs.RAST.CDS.3403 or ERR1022389.contigs.RAST.CDS.4856
   KEGG R00968; MetaNetX MNXR105163

11. uridine kinase (ITP:Uridine), EC 2.7.1.48
   ITP(3-) + Uridine -> H+ + IDP(3-) + UMP  (cytoplasm)
   Genes: ERR1022389.contigs.RAST.CDS.3403 or ERR1022389.contigs.RAST.CDS.4856
   KEGG R00970; MetaNetX MNXR105164

12. yUMP synthetase, EC 4.2.1.70
   alpha-D-Ribose 5-phosphate + uracil <-> H2O + Pseudouridine 5-phosphate  (cytoplasm)
   Genes: (ERR1022389.contigs.RAST.CDS.1867 and (ERR1022389.contigs.RAST.CDS.4385 or ERR1022389.contigs.RAST.CDS.3632 or ERR1022389.contigs.RAST.CDS.2980)) or (ERR1022389.contigs.RAST.CDS.2490 and unknown genes and ERR1022389.contigs.RAST.CDS.377 and ERR1022389.contigs.RAST.CDS.379 and (ERR1022389.contigs.RAST.CDS.3849 or ERR1022389.contigs.RAST.CDS.2393 or ERR1022389.contigs.RAST.CDS.2721))
   MetaNetX MNXR70083